Type VI secretion system in Aquabacterium olei NBRC 110486

Genome GCF_003100395.1 (Betaproteobacteria); 14 of 25 orthologous groups present.

- TssA, Type VI secretion system cap component TssA/VasJ/EvfE, contains ImpA_N domain (COG3515): DEH84_RS04710 (WP_109035216.1, 353 aa)
- TssB, Type VI secretion system sheath component TssB/VipA/Hcp2 (COG3516): DEH84_RS12755 (WP_109037189.1, 171 aa)
- TssC, Type VI secretion system sheath component TssC/VipB (COG3517): DEH84_RS12750 (WP_109037188.1, 492 aa)
- TssD, Type VI secretion system tube protein TssD/Hcp (COG3157): DEH84_RS12745 (WP_109037187.1, 189 aa)
- TssE, Type VI secretion system baseplate component TssE (COG3518): DEH84_RS12740 (WP_159098956.1, 153 aa)
- TssF, Type VI secretion system baseplate component TssF/VasA (COG3519): DEH84_RS12735 (WP_109037185.1, 623 aa)
- TssG, Type VI secretion system baseplate component TssG (COG3520): DEH84_RS12730 (WP_109037184.1, 362 aa)
- TssI, Type VI secretion system spike component VgrG/TssI (COG3501): DEH84_RS00420 (WP_109038125.1, 1013 aa), DEH84_RS00695 (WP_245932798.1, 1570 aa), DEH84_RS07070 (WP_159098899.1, 224 aa), DEH84_RS16895 (WP_159099021.1, 1073 aa)
- TssJ, Type VI secretion system outer membrane lipoprotein TssJ/VasD/EvfM/SciN (COG3521): DEH84_RS12765 (WP_159098957.1, 235 aa)
- TssK, Type VI secretion system baseplate component TssK/ImpJ/VasE (COG3522): DEH84_RS12770 (WP_109037192.1, 453 aa)
- TssL, Type VI secretion system membrane component TssL/VasF/DotU (COG3455): DEH84_RS12775 (WP_109037193.1, 261 aa)
- TssM, Type VI secretion system membrane component TssM/ImcF/VasK (COG3523): DEH84_RS04695 (WP_109035212.1, 1296 aa)
- PAAR, Type VI secretion system tip component, contains N-terminal Pro-Ala-Ala-Arg (PAAR) domain (COG4104): DEH84_RS04685 (WP_109035208.1, 89 aa)
- TagF, Type VI secretion system regulator TagF/ImpM/SciT (COG3913): DEH84_RS04700 (WP_109035214.1, 330 aa)
Not found in this genome: TssN (COG6047), TssO (COG6048), Fha1 (COG3456), TagJ (COG4455), TagO (COG6040), Tai4 (COG6045), Tsi6 (COG6042), Tsi6 (COG6043), TsiV (COG6046), Tae4 (COG6044), VasL (COG6041)
